Ligases: forming carbon-nitrogen bonds (EC 6.3) in the metabolic network bigg_iAF692 of Methanosarcina barkeri MS

- Glutamine synthetase (GLNS): ATP + NH4(+) + L-glutamate => ADP + H(+) + L-glutamine + phosphate [cytoplasm]. Genes: Mbar_A0666 or Mbar_A2180. EC 6.3.1.2
- Pantothenate synthase (PANTS): ATP + beta-alanine + (R)-pantoate => diphosphate + AMP + H(+) + (R)-pantothenate [cytoplasm]. Genes: Mbar_A3254. EC 6.3.2.1
- Phosphoribosylaminoimidazole synthase (PRAIS): 2-formamido-N(1)-(5-O-phospho-beta-D-ribosyl)acetamidine + ATP => 5-amino-1-(5-phospho-beta-D-ribosyl)imidazole + ADP + H(+) + phosphate [cytoplasm]. Genes: Mbar_A0862. EC 6.3.3.1
- Phosphoribosylaminoimidazole carboxylase (AIRC2): hydrogencarbonate + 5-amino-1-(5-phospho-beta-D-ribosyl)imidazole + ATP => ADP + 2 H(+) + 5-carboxyamino-1-(5-phospho-D-ribosyl)imidazole + phosphate [cytoplasm]. Genes: Mbar_A0762 or Mbar_A3125 or Mbar_A3291. EC 6.3.4.18
- Dihydrofolate synthase (DHFS): ATP + 7,8-dihydropteroate + L-glutamate => ADP + H(+) + 7,8-dihydrofolate + phosphate [cytoplasm]. Genes: Mbar_A0890 or Mbar_A2087. EC 6.3.2.17, 6.3.2.12
- GF4GL 0 (GF4GL_0): GTP + Coenzyme ferredoxin 420-0 + L-glutamate => GDP + Coenzyme ferredoxin 420-1 + phosphate [cytoplasm]. Genes: Mbar_A0855 or Mbar_A2311. EC 6.3.2.31
- GF4GL 1 (GF4GL_1): GTP + Coenzyme ferredoxin 420-1 + L-glutamate => GDP + Coenzyme ferredoxin 420-2 (oxidized) + phosphate [cytoplasm]. Genes: Mbar_A0855 or Mbar_A2311. EC 6.3.2.34
- Glutamyl-tRNA(Gln) amidotransferase (GLNTRAT): ATP + L-glutamine + L-Glutamyl-tRNA(Gln) + H2O => ADP + L-glutamate + L-Glutaminyl-tRNA(Gln) + phosphate [cytoplasm]. Genes: (Mbar_A0882 and Mbar_A0883 and Mbar_A0884) or (Mbar_A0882 and Mbar_A0883 and Mbar_A2389). EC 6.3.5.7
- Adenosylcobyric acid synthase (glutamine-hydrolysing) (ADCYRS): 4 ATP + adenosylcob(III)yrinate a,c-diamide + 4 L-glutamine + 4 H2O => 4 ADP + adenosylcob(III)yrate + 4 L-glutamate + 4 phosphate [cytoplasm]. Genes: Mbar_A3191. EC 6.3.5.10
- Phosphoribosylformylglycinamidine synthase (PRFGS): N(2)-formyl-N(1)-(5-phospho-beta-D-ribosyl)glycinamide + ATP + L-glutamine + H2O => ADP + 2-formamido-N(1)-(5-O-phospho-beta-D-ribosyl)acetamidine + H(+) + L-glutamate + phosphate [cytoplasm]. Genes: Mbar_A0536 or Mbar_A2755. EC 6.3.5.3
- GMP synthase (GMPS): XMP + ATP + NH4(+) => GMP + diphosphate + AMP + 2 H(+) [cytoplasm]. Genes: Mbar_A0919 or Mbar_A1178 or Mbar_A1837 or Mbar_A2989. EC 6.3.5.2
- GMP synthase (GMPS2): XMP + ATP + L-glutamine + H2O => GMP + diphosphate + AMP + 2 H(+) + L-glutamate [cytoplasm]. Genes: Mbar_A0919 or Mbar_A1178 or Mbar_A1837 or Mbar_A2989. EC 6.3.5.2
- H4MPTGL atp (H4MPTGL_atp): 5,6,7,8-tetrahydromethanopterin + ATP + L-glutamate => ADP + 5,6,7,8-tetrahydrosarcinapterin + phosphate [cytoplasm]. Genes: Mbar_A3203. EC 6.3.2.33
- NAD synthase (nh3) (NADS1): deamido-NAD(+) + ATP + NH4(+) => diphosphate + NAD(+) + AMP + H(+) [cytoplasm]. Genes: Mbar_A0269 or Mbar_A2320. EC 6.3.1.5
- Phosphopantothenate-cysteine ligase (PPNCL2): CTP + (R)-4'-phosphopantothenate + L-cysteine => CMP + diphosphate + H(+) + N-[(R)-4-phosphopantothenoyl]-L-cysteine [cytoplasm]. Genes: Mbar_A3256. EC 6.3.2.5
- Phosphoribosylglycinamide synthase (PRAGSr): N(1)-(5-phospho-beta-D-ribosyl)glycinamide + ADP + H(+) + phosphate <=> 5-phospho-beta-D-ribosylamine + ATP + glycine [cytoplasm]. Genes: Mbar_A3513. EC 6.3.4.13
- CTP synthase NH3 (CTPS1): UTP + ATP + NH4(+) => CTP + ADP + 2 H(+) + phosphate [cytoplasm]. Genes: Mbar_A3518. EC 6.3.4.2
- Biotin acetyl CoA carboxylase ligase (BACCL): ATP + biotin + H(+) => biotinyl-5'-AMP + diphosphate [cytoplasm]. Genes: Mbar_A1588. EC 6.3.4.15, 6.3.4.10, 6.3.4.11, 6.3.4.9
- CTP synthase (glutamine) (CTPS2): UTP + ATP + L-glutamine + H2O => CTP + ADP + 2 H(+) + L-glutamate + phosphate [cytoplasm]. Genes: Mbar_A3518. EC 6.3.4.2
- Nicotinate-mononucleotide adenylyltransferase (NADS2): deamido-NAD(+) + ATP + L-glutamine + H2O => diphosphate + NAD(+) + AMP + H(+) + L-glutamate [cytoplasm]. Genes: Mbar_A0269 or Mbar_A2320. EC 6.3.5.1
- Argininosuccinate synthase (ARGSS): L-aspartate + ATP + L-citrulline => diphosphate + AMP + Argininosuccinic acid [cytoplasm]. Genes: MBd0198 or Mbar_A2373. EC 6.3.4.5
- Asparagine synthase (glutamine-hydrolysing) (ASNS1): L-aspartate + ATP + L-glutamine + H2O => L-asparagine + diphosphate + AMP + H(+) + L-glutamate [cytoplasm]. Genes: Mbar_A2257. EC 6.3.5.4
- Adenosylcobinamide-phosphate synthase (ADCPS2): (R)-1-aminopropan-2-yl phosphate + ATP + adenosylcob(III)yrate => ADP + adenosylcob(III)inamide phosphate + phosphate [cytoplasm]. Genes: Mbar_A3454. EC 6.3.1.10
- Phosphoribosylaminoimidazolesuccinocarboxamide synthase (PRASCSi): (2S)-2-[5-amino-1-(5-phospho-beta-D-ribosyl)imidazole-4-carboxamido]succinate + ADP + 2 H(+) + phosphate <=> L-aspartate + ATP + 5-amino-1-(5-phospho-D-ribosyl)imidazole-4-carboxylate [cytoplasm]. Genes: Mbar_A0531. EC 6.3.2.6
- Adenylosuccinate synthase (ADSS): IMP + GTP + L-aspartate + 2 H(+) => GDP + N6-(1,2-Dicarboxyethyl)-AMP + phosphate [cytoplasm]. Genes: Mbar_A0403. EC 6.3.4.4
- Carbamoyl-phosphate synthase (glutamine-hydrolysing) (CBPS): hydrogencarbonate + 2 ATP + L-glutamine + H2O => 2 ADP + carbamoyl phosphate + 2 H(+) + L-glutamate + phosphate [cytoplasm]. Genes: Mbar_A2374 and Mbar_A2375. EC 6.3.5.5, 6.3.4.16
- Dethiobiotin synthase (DBTS): (4R,5S)-dethiobiotin + ADP + 3 H(+) + phosphate <=> (7R,8S)-7,8-diammoniononanoate + ATP + CO2 [cytoplasm]. EC 6.3.3.3
